Trehalose biosynthesis in Planosporangium flavigriseum

Class: Glycan biosynthesis. Proteins placed by automatic annotation (unreviewed entries).

Member: trehalose-phosphatase (EC 3.1.3.12). Genes: Pfl04_05590 (A0A8J3LKD3)
  alpha,alpha-trehalose 6-phosphate + H2O = alpha,alpha-trehalose + phosphate [RHEA:23420]
Other members. Genes: Pfl04_25590 (A0A8J3LVP4)
